Clusters of the STRING functional association network
Organism: Shigella boydii CDC 3083-94

Purine nucleoside monophosphate biosynthetic process, and HAD hydrolase, subfamily IA: guaC, hpt, gpt, ppnP, apt, gsk, ACD07679.1, amn, add, guaA, guaB, ACD08131.1, ACD08124.1, ade, purA, yjjG
Mixed, incl. Purine salvage, and 5-nucleotidase activity: hpt, gpt, apt, gsk, ACD07679.1, add, yjjG
AMP nucleosidase activity, and Adenine metabolic process: ppnP, amn, ACD08131.1, ACD08124.1, ade
Mixed, incl. UMP salvage, and 5-Nucleotidase/apyrase: pyrH, ushA, cdd, udk, tdk, tmk, yfbR, upp, udp, ACD08002.1, deoD
Nucleoside catabolic process, and 5-Nucleotidase/apyrase: ushA, cdd, udp, ACD08002.1, deoD
Mixed, incl. 5-nucleotidase activity, and Protein carboxyl O-methyltransferase activity: ACD08364.1, truD, surE, pcm, nlpD
De novo IMP biosynthetic process, and De novo UMP biosynthetic process: carA, carB, folD, purE, purK, purB, pyrF, purT, pyrC, pyrD, purF, purC, purM, purN, purL, ACD07762.1, pyrE, purD, purH, pyrB, pyrI
De novo IMP biosynthetic process: purE, purK, purB, purT, purF, purC, purM, purN, purL, purD, purH
De novo IMP biosynthetic process: purF, purM, purN, purD, purH
Mixed, incl. MtlR-like superfamily, and Ether hydrolase activity: setA, dgt, sfsB, ACD07558.1, mtlR, ACD07027.1
De novo UMP biosynthetic process: carA, carB, pyrF, pyrE, pyrB, pyrI
Mixed, incl. Oxidoreductase activity, acting on CH or CH2 groups, disulfide as acceptor, and Pyrimidine nucleoside triphosphate biosynthetic process: dcd, nrdA, nrdB, ACD06781.1, ndk, relA, ACD07314.1, pyrG, nrdF, nrdE, nrdI, nrdH, icc, crp, gmk, spoT, trmH, recG, cyaA, nrdD, nrdG
Ribonucleoside-diphosphate reductase complex, and Glutaredoxin: nrdA, nrdB, ACD06781.1, nrdF, nrdE, nrdI, nrdH
Mixed, incl. Pyrimidine nucleoside triphosphate biosynthetic process, and RelA/SpoT: dcd, ndk, relA, ACD07314.1, pyrG, icc, crp, cyaA, nrdD, nrdG
Pyrimidine nucleoside triphosphate biosynthetic process, and RelA/SpoT: dcd, ndk, relA, ACD07314.1, pyrG
Nucleobase catabolic process, and Luciferase-like domain superfamily: psuG, ACD06717.1, ACD09707.1, ACD09981.1, ACD07308.1
Riboflavin metabolism, and Pteridine-containing compound biosynthetic process: ribF, folA, folK, ACD09222.1, nrdR, ribD, ribH, nusB, folE, nudB, ribA, ACD06346.1, ribE, appA, ybjI, folX, folC, thyA, ribB, folB, folP, ACD06860.1, fre, aphA, hpaC, hpaB
Riboflavin metabolism, and NusB/RsmB/TIM44: ribF, ACD09222.1, nrdR, ribD, ribH, nusB, ribA, ribE, appA, ybjI, ribB, ACD06860.1, fre, aphA, hpaC, hpaB
Riboflavin metabolic process: ribD, ribH, ribA, ribE, ribB
Riboflavin metabolism: ribF, appA, ybjI, ACD06860.1, fre, aphA
Mostly uncharacterized, incl. Nucleoid, and Regulation of lipid biosynthetic process: yaeH, frsA, crl, ACD07805.1, ACD07470.1, ACD06350.1, proQ, ACD09001.1, yeeX, ACD08388.1, ACD09475.1, lapA, lapB, ompN, lpp, cutC, ACD07364.1, hspQ, matP, zapC, mukB, mukE, mukF, smtA, ACD08495.1, lolA, yfbU, ACD07669.1, stpA, ACD10382.1, viaA, ACD08875.1, zapB, fabR, ACD09970.1, ACD07098.1, ACD09910.1, ACD07163.1
Pteridine-containing compound biosynthetic process: folK, folE, nudB, folX, folB, folP
Mixed, incl. Chromosome condensation, and Histone-like protein H-NS: yaeH, ACD07805.1, proQ, ACD09001.1, yeeX, ACD08388.1, lapA, lapB, ompN, lpp, hspQ, matP, mukB, mukE, mukF, smtA, ACD08495.1, lolA, stpA, ACD07098.1
Mixed, incl. Histone-like protein H-NS, and Gram-negative porin: yaeH, ACD07805.1, proQ, ACD09001.1, yeeX, ACD08388.1, lapA, lapB, ompN, lpp, hspQ, lolA, stpA, ACD07098.1
Nicotinate and nicotinamide metabolism: nadD, ACD08076.1, pntA, nadE, pncA, npdA, pncB, ppnK, ACD06628.1, sthA, nudC, nadR
NAD(P)+ transhydrogenase activity, and Pyridine nucleotide biosynthetic process: ACD08076.1, pntA, nadE, npdA, ppnK, sthA, nadR
Mixed, incl. Histone-like protein H-NS, and HHA superfamily: yaeH, ACD07805.1, ACD09001.1, ACD08388.1, hspQ, stpA
Mixed, incl. Pantothenate and CoA biosynthesis, and Cyanoamino acid metabolism: mutT, yacG, zapD, coaE, panD, panC, panB, acpH, thiJ, panE, yajQ, asnB, ansA, maf, ACD06946.1, ansB, coaD, mutM, radC, coaBC, dut, slmA, asnA, coaA, aspA
Mixed, incl. Coenzyme A metabolic process, and Nucleoside-triphosphate diphosphatase activity: mutT, yacG, zapD, coaE, acpH, maf, coaD, mutM, radC, coaBC, dut, slmA, coaA
Mixed, incl. Nucleoside-triphosphate diphosphatase activity, and RadC-like JAB domain: mutT, yacG, zapD, coaE, maf, mutM, radC
Coenzyme A metabolic process, and dUTPase: acpH, coaD, coaBC, dut, slmA, coaA
Pantothenate biosynthesis, and Cyanoamino acid metabolism: panD, panC, panB, thiJ, panE, yajQ, asnB, ansA, ACD06946.1, ansB, asnA, aspA
Cyanoamino acid metabolism, and Fumarase C, C-terminal: asnB, ansA, ACD06946.1, ansB, asnA, aspA
Mixed, incl. RNA methyltransferase TrmJ/LasT, and Ribosomal RNA methyltransferase, FtsJ domain: ACD07774.1, ACD08330.1, rrmJ, ACD09332.1, trmJ-2
Mixed, incl. TRAM domain, and HemN, C-terminal: ACD08987.1, ACD09680.1, ACD08800.1, ACD06967.1, rumA, ACD07747.1, ACD07760.1, yggU, rdgB, ACD09540.1
Mixed, incl. HemN, C-terminal, and Purine nucleoside triphosphate catabolic process: ACD07747.1, ACD07760.1, yggU, rdgB, ACD09540.1
Queuosine biosynthesis, and Protein-export membrane protein SecD/SecF, bacterial: queA, tgt, secD, secF, ACD07763.1, queC, ACD07623.1, ACD09219.1, yegS, ACD08969.1, queH, azoR, queF, queE, queD, queG
Queuosine biosynthesis, and Protein-export membrane protein SecD/SecF, bacterial: queA, tgt, secD, secF, ACD07763.1, queC, azoR, queF, queE, queD, queG
Queuosine biosynthesis: queC, azoR, queF, queE, queD, queG
Protein-export membrane protein SecD/SecF, bacterial, and Queuosine biosynthesis: queA, tgt, secD, secF, ACD07763.1
